One subsystem of Hypericibacter-adhaerens (paromita98/RECONSTRUCTION-OF-GENOME-SCALE-METABOLIC-MODEL), a genome-scale metabolic model of Hypericibacter adhaerens: 12 reactions and 14 genes.

1. L-Glutamine amidohydrolase, EC 3.5.1.38, 3.5.1.2
   H2O + L-Glutamine -> NH3 + L-Glutamate  (cytosol)
   Genes: NZ_CP042582_1_4037389_4038069

2. ATP:L-glutamate 5-phosphotransferase, EC 2.7.2.11
   ATP + L-Glutamate <-> ADP + L-Glutamyl 5-phosphate  (cytosol)
   Genes: NZ_CP042582_1_5138987_5140087

3. L-glutamate-5-semialdehyde:NADP+ 5-oxidoreductase (phosphorylating), EC 1.2.1.41
   H+ + NADPH + L-Glutamyl 5-phosphate -> Phosphate + NADP + L-Glutamate5-semialdehyde  (cytosol)
   Genes: NZ_CP042582_1_5140255_5141376

4. L-Ornithine:2-oxo-acid aminotransferase, EC 2.6.1.13
   2-Oxoglutarate + Ornithine <-> L-Glutamate + L-Glutamate5-semialdehyde  (cytosol)
   Genes: NZ_CP042582_1_4076895_4078169

5. L-glutamate 5-semialdehyde dehydratase (spontaneous)
   L-Glutamate5-semialdehyde -> H2O + H+ + 1-Pyrroline-5-carboxylate  (cytosol)

6. L-Arginine amidinohydrolase, EC 3.5.3.1
   H2O + L-Arginine -> Urea + Ornithine  (cytosol)

7. L-ornithine:2-oxoglutarate aminotransferase, EC 2.6.1.13
   2-Oxoglutarate + Ornithine -> H2O + H+ + L-Glutamate + 3,4-Dihydro-2H-Pyrrole-2-carboxylate  (cytosol)
   Genes: NZ_CP042582_1_4076895_4078169

8. Carbamoyl-phosphate:L-ornithine carbamoyltransferase, EC 2.1.3.3
   Carbamoylphosphate + Ornithine -> Phosphate + H+ + Citrulline  (cytosol)
   Genes: NZ_CP042582_1_3218804_3217806

9. D-Glutamine amidohydrolase, EC 3.5.1.38, 3.5.1.2
   H2O + D-Glutamine -> NH3 + D-Glutamate  (cytosol)
   Genes: NZ_CP042582_1_4037389_4038069

10. (S)-4-Amino-5-oxopentanoate:NADP+ 5-oxidoreductase, EC 1.2.1.41
   NADPH + L-Glutamyl 1-phosphate -> Phosphate + NADP + L-Glutamate1-semialdehyde  (cytosol)
   Genes: NZ_CP042582_1_5140255_5141376

11. L-erythro-4-Hydroxyglutamate:NAD+ oxidoreductase, EC 1.5.5.2
   2 H+ + NADH + 4-Hydroxy-L-glutamate <-> H2O + NAD + L-4-Hydroxyglutamatesemialdehyde  (cytosol)
   Genes: NZ_CP042582_1_1520506_1523526 or NZ_CP042582_1_1991488_1992942 or NZ_CP042582_1_2951513_2950020 or NZ_CP042582_1_4032008_4030599 or NZ_CP042582_1_4076570_4075095 or NZ_CP042582_1_5118402_5119871 or NZ_CP042582_1_5355824_5357293 or NZ_CP042582_1_714560_713142 or NZ_CP042582_1_722218_720725

12. proline oxidase, EC 1.5.5.2
   L-Proline + Ubiquinone-8 -> H+ + 1-Pyrroline-5-carboxylate + Ubiquinol-8  (cytosol)
   Genes: NZ_CP042582_1_1520506_1523526

Genes: NZ_CP042582_1_5138987_5140087, NZ_CP042582_1_4037389_4038069, NZ_CP042582_1_4076895_4078169, NZ_CP042582_1_3218804_3217806, NZ_CP042582_1_5140255_5141376, NZ_CP042582_1_1520506_1523526, NZ_CP042582_1_1991488_1992942, NZ_CP042582_1_2951513_2950020, NZ_CP042582_1_4032008_4030599, NZ_CP042582_1_4076570_4075095, NZ_CP042582_1_5118402_5119871, NZ_CP042582_1_5355824_5357293, NZ_CP042582_1_714560_713142, NZ_CP042582_1_722218_720725

Subsystem: L-citrulline biosynthesis